L-proline biosynthesis in Rozella allomycis CSF55

Class: Amino-acid biosynthesis. Proteins placed by automatic annotation (unreviewed entries).

Sub-pathway: L-glutamate 5-semialdehyde from L-ornithine
Step 1 of 1: ornithine aminotransferase (EC 2.6.1.13). Genes: O9G_001867 (A0A075B0D4)
  a 2-oxocarboxylate + L-ornithine = L-glutamate 5-semialdehyde + an L-alpha-amino acid [RHEA:13877]
